One subsystem of AGORA2 Lactobacillus dextrinicus DSM 20335, a genome-scale metabolic model of Lactobacillus dextrinicus DSM 20335, version 2.01: 5 reactions and 5 genes.
Reactions are grouped by the subsystem they have in other AGORA2 strains.

reaction | equation | compartment | EC | gene rule | PMID
5-deoxyadenosine nuclosidase | 5-Deoxyadenosine + H2O → 5-deoxyribose + Adenine | cytoplasm | - | - | -
L-Erythro-4-Hydroxyglutamate:2-Oxoglutarate Aminotransferase | 2-Oxoglutarate + erythro-4-hydroxy-L-glutamate(1-) → 4-hydroxy-2-oxoglutarate(2-) + L-glutamate | cytoplasm | 2.6.1.1 | FC84_RS03625 or FC84_RS06665 or FC84_RS07690 | -
methylthioadenosine nucleosidase | 5-Methylthioadenosine + H2O → 5-Methylthio-D-ribose + Adenine | cytoplasm | 3.2.2.16 | FC84_RS07945 and FC84_RS07945 | -
L-ProlineNADP+ 5-oxidoreductase | NADP+ + L-proline ⇌ 1-Pyrroline-5-carboxylate + 2 H+ + NADPH | cytoplasm | 1.5.1.2 | FC84_RS07255 | -
L-ProlineNAD+ 5-Oxidoreductase | NAD+ + L-proline → 1-Pyrroline-5-carboxylate + 2 H+ + NADH | cytoplasm | 1.5.1.2, 1.5.99.8 | FC84_RS07255 | -

Subsystem: Arginine and proline metabolism